# Carbohydrate metabolism > oxidative pentose phosphate pathway > non-oxidative phase > ribose 5-phosphate isomerase

Organism: Oropetium thomaeum
Source: MapMan bin assignment (PLAZA 5.0)

Genes assigned to this bin (2):
- Ot_Chr6_g08950
- Ot_Chr7_gn37765

Identifier: 3.9.2.1
Parent bin: Carbohydrate metabolism > oxidative pentose phosphate pathway > non-oxidative phase
